A KEGG organism pathway
Organism: Mycobacterium haemophilum (Prokaryotes > Bacteria > Actinomycetota > Mycobacterium)
The steps and any description are KEGG's general ones. This genome's genes are matched to them by orthology.

## Reaction sequence 1
1) 5-Phospho-alpha-D-ribose 1-diphosphate <=> 1-(5-Phospho-D-ribosyl)-ATP. 1-(5-Phospho-D-ribosyl)-ATP + Diphosphate <=> ATP + 5-Phospho-alpha-D-ribose 1-diphosphate (R01071, EC 2.4.2.17). Catalysed by ATP phosphoribosyltransferase: B586_10585.
2) 1-(5-Phospho-D-ribosyl)-ATP => Phosphoribosyl-AMP. 1-(5-Phospho-D-ribosyl)-ATP + H2O <=> Phosphoribosyl-AMP + Diphosphate (R04035, EC 3.6.1.31). Catalysed by phosphoribosyl-ATP pyrophosphohydrolase: hisE (B586_10580).
3) Phosphoribosyl-AMP => 5-(5-Phospho-D-ribosylaminoformimino)-1-(5-phosphoribosyl)-imidazole-4-carboxamide. Phosphoribosyl-AMP + H2O <=> 5-(5-Phospho-D-ribosylaminoformimino)-1-(5-phosphoribosyl)-imidazole-4-carboxamide (R04037, EC 3.5.4.19). Catalysed by phosphoribosyl-AMP cyclohydrolase: B586_12760.
4) 5-(5-Phospho-D-ribosylaminoformimino)-1-(5-phosphoribosyl)-imidazole-4-carboxamide <=> N-(5'-Phospho-D-1'-ribulosylformimino)-5-amino-1-(5''-phospho-D-ribosyl)-4-imidazolecarboxamide (R04640, EC 5.3.1.16). Catalysed by phosphoribosyl isomerase A: B586_12775.
5) N-(5'-Phospho-D-1'-ribulosylformimino)-5-amino-1-(5''-phospho-D-ribosyl)-4-imidazolecarboxamide => D-erythro-1-(Imidazol-4-yl)glycerol 3-phosphate. N-(5'-Phospho-D-1'-ribulosylformimino)-5-amino-1-(5''-phospho-D-ribosyl)-4-imidazolecarboxamide + L-Glutamine <=> D-erythro-1-(Imidazol-4-yl)glycerol 3-phosphate + 1-(5'-Phosphoribosyl)-5-amino-4-imidazolecarboxamide + L-Glutamate (R04558, EC 4.3.2.10). Catalysed by imidazole glycerol-phosphate synthase subunit HisF: B586_12765; imidazole glycerol-phosphate synthase subunit HisH: B586_12780.
6) D-erythro-1-(Imidazol-4-yl)glycerol 3-phosphate => 3-(Imidazol-4-yl)-2-oxopropyl phosphate. D-erythro-1-(Imidazol-4-yl)glycerol 3-phosphate <=> 3-(Imidazol-4-yl)-2-oxopropyl phosphate + H2O (R03457, EC 4.2.1.19). Catalysed by imidazoleglycerol-phosphate dehydratase: B586_12785.
7) 3-(Imidazol-4-yl)-2-oxopropyl phosphate <=> L-Histidinol phosphate. L-Histidinol phosphate + 2-Oxoglutarate <=> 3-(Imidazol-4-yl)-2-oxopropyl phosphate + L-Glutamate (R03243, EC 2.6.1.9). Catalysed by histidinol-phosphate aminotransferase: B586_03185, B586_09985, B586_12790, B586_15285, B586_18525.
8) L-Histidinol phosphate => L-Histidinol. L-Histidinol phosphate + H2O <=> L-Histidinol + Orthophosphate (R03013, EC 3.1.3.15). Catalysed by histidinol-phosphatase: B586_16310.
9) L-Histidinol => L-Histidinal. L-Histidinol + NAD+ <=> L-Histidinal + NADH + H+ (R03012, EC 1.1.1.23). Catalysed by histidinol dehydrogenase: B586_12795.
10) L-Histidinal => L-Histidine. L-Histidinal + H2O + NAD+ <=> L-Histidine + NADH + H+ (R01163, EC 1.1.1.23). Catalysed by histidinol dehydrogenase: B586_12795.

## Reaction sequence 2
1) L-Glutamate + L-Cysteine => gamma-L-Glutamyl-L-cysteine. ATP + L-Glutamate + L-Cysteine <=> ADP + Orthophosphate + gamma-L-Glutamyl-L-cysteine (R00894, EC 6.3.2.2). Catalysed by glutamate---cysteine ligase: B586_03740.
2) New starting compound: L-Histidine => Hercynine. L-Histidine + 3 S-Adenosyl-L-methionine + H+ <=> Hercynine + 3 S-Adenosyl-L-homocysteine (R01169, EC 2.1.1.44). Catalysed by L-histidine Nalpha-methyltransferase: B586_03755.
3) gamma-L-Glutamyl-L-cysteine + Hercynine => gamma-L-Glutamyl-S-(hercyn-2-yl)-L-cysteine S-oxide. Hercynine + gamma-L-Glutamyl-L-cysteine + Oxygen <=> gamma-L-Glutamyl-S-(hercyn-2-yl)-L-cysteine S-oxide + H2O (R11013, EC 1.14.99.50). Catalysed by gamma-glutamyl hercynylcysteine S-oxide synthase: B586_03745.
4) gamma-L-Glutamyl-S-(hercyn-2-yl)-L-cysteine S-oxide => S-(Hercyn-2-yl)-L-cysteine S-oxide. gamma-L-Glutamyl-S-(hercyn-2-yl)-L-cysteine S-oxide + H2O <=> S-(Hercyn-2-yl)-L-cysteine S-oxide + L-Glutamate (R11021, EC 3.5.1.118). Catalysed by gamma-glutamyl hercynylcysteine S-oxide hydrolase: B586_03750.
5) S-(Hercyn-2-yl)-L-cysteine S-oxide => Ergothioneine. S-(Hercyn-2-yl)-L-cysteine S-oxide + Reduced acceptor <=> Ergothioneine + Pyruvate + Ammonia + Acceptor (R11023, EC 4.4.1.36). Catalysed by hercynylcysteine S-oxide lyase: B586_03760.

## Further reactions
- Imidazole-4-acetaldehyde => Imidazole-4-acetate. Imidazole-4-acetaldehyde + NAD+ + H2O <=> Imidazole-4-acetate + NADH + H+ (R04065, EC 1.2.1.3). Catalysed by aldehyde dehydrogenase (NAD+): B586_01190, B586_01640, B586_05075.
- N-Methylhistamine => Methylimidazole acetaldehyde. N-Methylhistamine + H2O + Oxygen <=> Methylimidazole acetaldehyde + Ammonia + Hydrogen peroxide (R04674, EC 1.4.3.4). Catalysed by monoamine oxidase: B586_07225, B586_16475.

## Compounds on the reference map, across all species
L-Glutamate; 2-Oxoglutarate; L-Aspartate; 5-Phospho-alpha-D-ribose 1-diphosphate; L-Histidine; Carnosine; Histamine; N-Formimino-L-glutamate; Urocanate; L-Histidinol; N-Formyl-L-aspartate; N-Formyl-L-glutamate; L-Histidinol phosphate; N(pi)-Methyl-L-histidine; beta-Alanyl-N(pi)-methyl-L-histidine; 3-(Imidazol-4-yl)-2-oxopropyl phosphate; L-Histidinal; 1-(5-Phospho-D-ribosyl)-ATP; Phosphoribosyl-AMP; Imidazole-4-acetate; Imidazol-5-yl-pyruvate; N-Formimino-L-aspartate; 4-Imidazolone-5-propanoate; 1-(5-Phosphoribosyl)imidazole-4-acetate; D-erythro-1-(Imidazol-4-yl)glycerol 3-phosphate; 1-(5'-Phosphoribosyl)-5-amino-4-imidazolecarboxamide; 5-(5-Phospho-D-ribosylaminoformimino)-1-(5-phosphoribosyl)-imidazole-4-carboxamide; N-(5'-Phospho-D-1'-ribulosylformimino)-5-amino-1-(5''-phospho-D-ribosyl)-4-imidazolecarboxamide; N-Methylhistamine; Imidazole-4-acetaldehyde; (1-Ribosylimidazole)-4-acetate; 4-Imidazolone-5-acetate; 4-(beta-Acetylaminoethyl)imidazole; Hydantoin-5-propionate; Imidazole lactate; Ergothioneine; Thiourocanic acid; 4-Oxoglutaramate; Hercynine; Methylimidazole acetaldehyde; Methylimidazoleacetic acid; N-Carbamyl-L-glutamate; Isoglutamine; Formylisoglutamine; Dihydrourocanate; S-(Hercyn-2-yl)-L-cysteine S-oxide; gamma-L-Glutamyl-S-(hercyn-2-yl)-L-cysteine S-oxide

The pathway described above: Histidine metabolism - Mycobacterium haemophilum
KEGG pathway mhad00340
Class: Metabolism > Amino acid metabolism

## Modules complete in this genome
- Histidine biosynthesis, PRPP => histidine (M00026)
- Ergothioneine biosynthesis, bacteria, histidine => ergothioneine (M01062)

## Related pathways
- Pentose phosphate pathway; Purine metabolism; Alanine, aspartate and glutamate metabolism
